Organism: Rhodamnia argentea. Proteins placed by automatic annotation (unreviewed entries).

Sub-pathway: L-glutamate 5-semialdehyde from L-glutamate
Step 2 of 2: glutamate-5-semialdehyde dehydrogenase (EC 1.2.1.41); glutamate 5-kinase (EC 2.7.2.11). Genes: LOC115743674 (A0A8B8PI00)
  L-glutamate 5-semialdehyde + phosphate + NADP(+) = L-glutamyl 5-phosphate + NADPH + H(+) [RHEA:19541]
  L-glutamate + ATP = L-glutamyl 5-phosphate + ADP [RHEA:14877]

Sub-pathway: L-glutamate 5-semialdehyde from L-ornithine
Step 1 of 1: ornithine aminotransferase (EC 2.6.1.13). Genes: LOC115728819 (A0A8B8MYV2)
  a 2-oxocarboxylate + L-ornithine = L-glutamate 5-semialdehyde + an L-alpha-amino acid [RHEA:13877]

Sub-pathway: L-proline from L-glutamate 5-semialdehyde
Step 1 of 1: pyrroline-5-carboxylate reductase (EC 1.5.1.2). Genes: LOC115737667 (A0A8B8NU86)
  L-proline + NADP(+) = (S)-1-pyrroline-5-carboxylate + NADPH + 2 H(+) [RHEA:14109]

Pathway: L-proline biosynthesis (amino-acid biosynthesis) in Rhodamnia argentea.
